LPS lipid A biosynthesis in Levilactobacillus acidifarinae DSM 19394 = JCM 15949

Class: Bacterial outer membrane biogenesis. Proteins placed by automatic annotation (unreviewed entries).

Member: UDP-N-acetylglucosamine diphosphorylase (EC 2.7.7.23); glucosamine-1-phosphate N-acetyltransferase (EC 2.3.1.157). Genes: glmU (FD25_GL001458, A0A0R1LHS2)
  N-acetyl-alpha-D-glucosamine 1-phosphate + UTP + H(+) = UDP-N-acetyl-alpha-D-glucosamine + diphosphate [RHEA:13509]
  alpha-D-glucosamine 1-phosphate + acetyl-CoA = N-acetyl-alpha-D-glucosamine 1-phosphate + CoA + H(+) [RHEA:13725]
